Organism: Colletotrichum sublineola. Proteins placed by automatic annotation (unreviewed entries).

Member. Genes: CSUB01_01479 (A0A066XI07)
  ATP + H2O = ADP + phosphate + H(+) [RHEA:13065]
Other members. Genes: MEF1 (CSUB01_00480, A0A066WY67)

Pathway: polypeptide chain elongation (protein biosynthesis) in Colletotrichum sublineola.
